Pathway: Benzoate degradation - Chryseobacterium camelliae
KEGG pathway ccab00362
Organism: Chryseobacterium camelliae (Prokaryotes > Bacteria > Bacteroidota > Chryseobacterium)
Projected from a reference pathway through KEGG orthologs, so not all of it need apply to this organism.
Class: Metabolism > Xenobiotics biodegradation and metabolism

Reactions
- 3-Oxoadipyl-CoA => Succinyl-CoA + Acetyl-CoA. Succinyl-CoA + Acetyl-CoA <=> CoA + 3-Oxoadipyl-CoA (R00829, EC 2.3.1.16, 2.3.1.174). Catalysed by acetyl-CoA acyltransferase: PFY12_01665; 3-oxoadipyl-CoA thiolase: pcaF (PFY12_11845).
- 3-Hydroxypimeloyl-CoA => 3-Oxopimeloyl-CoA. 3-Hydroxypimeloyl-CoA + NAD+ <=> 3-Oxopimeloyl-CoA + NADH + H+ (R05305, EC 1.1.1.35). Catalysed by 3-hydroxyacyl-CoA dehydrogenase: PFY12_01670.
- 3-Oxopimeloyl-CoA => Glutaryl-CoA. 3-Oxopimeloyl-CoA + CoA <=> Glutaryl-CoA + Acetyl-CoA (R05586, EC 2.3.1.16). Catalysed by acetyl-CoA acyltransferase: PFY12_01665.
- Glutaryl-CoA => Crotonoyl-CoA. Glutaryl-CoA + Electron-transferring flavoprotein <=> Crotonoyl-CoA + Reduced electron-transferring flavoprotein + CO2 (R02488, EC 1.3.8.6). Catalysed by glutaryl-CoA dehydrogenase: PFY12_01265, PFY12_08500.
- (S)-3-Hydroxybutanoyl-CoA => Acetoacetyl-CoA. (S)-3-Hydroxybutanoyl-CoA + NADP+ <=> Acetoacetyl-CoA + NADPH + H+ (R01976, EC 1.1.1.157). Catalysed by 3-hydroxybutyryl-CoA dehydrogenase: PFY12_03500, PFY12_11825.
- Acetoacetyl-CoA => Acetyl-CoA. 2 Acetyl-CoA <=> CoA + Acetoacetyl-CoA (R00238, EC 2.3.1.16, 2.3.1.9). Catalysed by acetyl-CoA C-acetyltransferase: PFY12_02650, PFY12_10480; acetyl-CoA acyltransferase: PFY12_01665.
